One subsystem of AGORA2 Flavonifractor plautii ERR1022420, a genome-scale metabolic model of Flavonifractor plautii ERR1022420, version 2.01: 4 reactions and 4 genes.

1. Oxaloacetate Decarboxylase, EC 1.1.1.38, 1.1.1.40, 4.1.1.-, 4.1.1.3
   H+ + Oxaloacetate => CO2 + Pyruvate  (cytosol)
   Genes: ERR1022420.contigs.RAST.CDS.7626

2. ATP:(R)-Glycerate 3-Phosphotransferase Ec:2.7.1.31
   ATP + D-glycerate => 3-Phospho-D-glycerate + ADP + H+  (cytosol)
   Genes: ERR1022420.contigs.RAST.CDS.5404

3. Isocitrate:NADP+ Oxidoreductase (Decarboxylating) Ec:1.1.1.42
   Isocitrate + NADP+ <=> oxalatosuccinate(3-) + H+ + NADPH  (cytosol)
   Genes: ERR1022420.contigs.RAST.CDS.3141 or ERR1022420.contigs.RAST.CDS.6389

4. Oxalosuccinate:NADP+ Oxidoreductase (Decarboxylating) Ec:1.1.1.42
   oxalatosuccinate(3-) + H+ => 2-Oxoglutarate + CO2  (cytosol)
   Genes: ERR1022420.contigs.RAST.CDS.6389 or ERR1022420.contigs.RAST.CDS.3141

Subsystem: Unassigned